Amino acid metabolism > aspartate group amino acid biosynthesis > aspartate-derived amino acids > methionine > salvage pathway > methylthioribose kinase (MTK)
Cucumis sativus, MapMan bin assignment (MapMan store resource 536)

Identifier: 4.2.2.6.4.2
Parent bin: Amino acid metabolism > aspartate group amino acid biosynthesis > aspartate-derived amino acids > methionine > salvage pathway

Genes assigned to this bin (1):
- csav3_3g018170
